# Streptomyces sp. A144

Carbohydrate-active enzymes of this genome, by CAZy family (locus or protein name [GenBank protein]).
Taxonomy ID: 2871487
Lineage: cellular organisms; Bacteria; Bacillati; Actinomycetota; Actinomycetes; Kitasatosporales; Streptomycetaceae; Streptomyces; unclassified Streptomyces
Glycoside Hydrolases (GH) in 139 proteins; GlycosylTransferases (GT) in 71 proteins; Polysaccharide Lyases (PL) in 10 proteins; Carbohydrate Esterases (CE) in 17 proteins; Auxiliary Activitys (AA) in 6 proteins; Carbohydrate-Binding Modules (CBM) in 65 proteins

GH1 (5): K5X85_02945 [UAX52038.1]; K5X85_13605 [UAX53988.1]; K5X85_12365 [UAX53769.1]; K5X85_05340 [UAX52474.1]; K5X85_34195 [UAX57719.1]
GH2 (3): K5X85_03165 [UAX52077.1]; K5X85_31095 [UAX57143.1]; K5X85_34860 [UAX57830.1]
GH2+CBMnc+GH2 (1): K5X85_28905 [UAX56753.1]
GH3 (9): K5X85_05070 [UAX52423.1]; K5X85_13380 [UAX53947.1]; K5X85_11835 [UAX53671.1]; K5X85_05915 [UAX52584.1]; K5X85_27140 [UAX56431.1]; K5X85_25795 [UAX56191.1]; K5X85_23835 [UAX55829.1]; K5X85_28695 [UAX56715.1]; K5X85_34220 [UAX57722.1]
GH4 (2): K5X85_13000 [UAX53880.1]; K5X85_30030 [UAX56957.1]
GH5 (2): K5X85_02720 [UAX52005.1]; K5X85_31150 [UAX57154.1]
GH5+CBM2 (1): K5X85_33025 [UAX57504.1]
GH6 (2): K5X85_13855 [UAX54031.1]; K5X85_07195 [UAX58006.1]
GH10+CBM13 (1): K5X85_26640 [UAX56344.1]
GH10+CBM2 (1): K5X85_32330 [UAX57378.1]
GH11+CBM2 (1): K5X85_11375 [UAX53588.1]
GH12 (1): K5X85_25825 [UAX56196.1]
GH12+CBM2 (1): K5X85_05960 [UAX52593.1]
GH13 (10): K5X85_09690 [UAX53273.1]; K5X85_11100 [UAX53535.1]; K5X85_04005 [UAX52234.1]; K5X85_04010 (TreS) [UAX52235.1]; K5X85_11110 [UAX53537.1]; K5X85_24745 [UAX58234.2]; K5X85_30830 [UAX57098.1]; K5X85_24740 (TreS) [UAX56000.1]; K5X85_18705 [UAX54891.1]; K5X85_27420 (TreY) [UAX56482.1]
GH13+CBM41+CBM41+CBM48+GH13 (1): K5X85_11095 (PulA) [UAX53534.1]
GH15 (2): K5X85_09090 [UAX53158.1]; K5X85_08790 [UAX58026.1]
GH16+CBM13 (1): K5X85_31735 [UAX57267.1]
GH16+CBM6 (1): K5X85_30020 [UAX56956.1]
GH18 (3): K5X85_07095 (fragment) [UAX52803.1]; K5X85_12220 [UAX53741.1]; K5X85_20750 [UAX55260.1]
GH18+CBM5 (1): K5X85_07170 [UAX52817.1]
GH20 (3): K5X85_13540 [UAX53978.1]; K5X85_22175 [UAX58207.1]; K5X85_14295 [UAX58092.2]
GH23 (1): K5X85_16910 [UAX54587.1]
GH25 (3): K5X85_24020 [UAX55863.1]; K5X85_24835 [UAX56018.1]; K5X85_32825 [UAX57465.1]
GH26 (1): K5X85_20905 [UAX55288.1]
GH30+CBM13 (1): K5X85_03600 [UAX52157.1]
GH31 (3): K5X85_06865 [UAX52762.1]; K5X85_05320 (YicI) [UAX52470.1]; K5X85_25830 [UAX56197.1]
GH32 (1): K5X85_28525 [UAX56684.1]
GH32+CBM38 (1): K5X85_28500 [UAX56680.1]
GH33 (1): K5X85_29650 [UAX56890.1]
GH35 (3): K5X85_11925 [UAX53689.1]; K5X85_01910 [UAX51861.1]; K5X85_33585 [UAX57607.1]
GH38 (1): K5X85_31160 [UAX57156.1]
GH42 (3): K5X85_05005 [UAX52410.1]; K5X85_03595 [UAX52156.1]; K5X85_25815 [UAX56195.1]
GH43 (3): K5X85_11915 [UAX53687.1]; K5X85_11935 [UAX53691.1]; K5X85_27670 [UAX56530.1]
GH43+CBM91 (2): K5X85_02105 [UAX51896.1]; K5X85_09390 [UAX58032.1]
GH43+GH43 (1): K5X85_09355 [UAX53210.1]
GH46 (1): K5X85_10130 [UAX53356.1]
GH51 (2): K5X85_11930 [UAX53690.1]; K5X85_07835 [UAX52936.1]
GH64 (2): K5X85_02940 [UAX52037.1]; K5X85_32120 [UAX57340.1]
GH65 (2): K5X85_32640 [UAX57433.1]; K5X85_32095 [UAX57335.1]
GH74+CBM2 (1): K5X85_29610 [UAX56884.1]
GH75 (1): K5X85_04880 [UAX52387.1]
GH77 (1): K5X85_12965 (MalQ) [UAX53876.1]
GH78 (1): K5X85_28690 [UAX56714.1]
GH85 (1): K5X85_31155 [UAX57155.1]
GH93+CBM13 (1): K5X85_34855 [UAX58377.2]
GH95 (2): K5X85_25820 [UAX58246.1]; K5X85_25820 [UAX58246.2]
GH101+CBM32 (1): K5X85_33575 [UAX58351.2]
GH109 (1): K5X85_33190 [UAX57533.1]
GH114 (2): K5X85_10915 [UAX53500.1]; K5X85_33080 [UAX57513.1]
GH127 (1): K5X85_34795 [UAX57820.1]
GH135 (1): K5X85_33085 [UAX57514.1]
GH154 (1): K5X85_32380 [UAX57387.1]
GH171 (1): K5X85_08390 [UAX53033.1]
GH176 (1): K5X85_26375 [UAX58257.2]
GH178 (1): K5X85_11500 [UAX53609.1]
GH184 (1): K5X85_23330 [UAX55736.1]
GHnc (12): K5X85_03350 [UAX52109.1]; K5X85_10000 [UAX53332.1]; K5X85_08950 [UAX53132.1]; K5X85_13195 [UAX53912.1]; K5X85_11545 [UAX53617.1]; K5X85_20930 (fragment) [UAX55292.1]; K5X85_22910 [UAX55654.1]; K5X85_21975 [UAX55481.1]; K5X85_26915 [UAX56393.1]; K5X85_23525 [UAX55772.1]; K5X85_15250 [UAX58101.2]; K5X85_04445 [UAX57976.2]
GHnc+CBM50 (2): K5X85_15005 [UAX54240.1]; K5X85_31070 [UAX57138.1]
GT1 (3): K5X85_01375 [UAX51767.1]; K5X85_30975 [UAX57126.1]; K5X85_27460 (MgT) [UAX56490.1]
GT2 (22): K5X85_14770 [UAX54197.1]; K5X85_05155 [UAX52439.1]; K5X85_08550 [UAX53064.1]; K5X85_12695 [UAX53829.1]; K5X85_14465 [UAX54142.1]; K5X85_13845 [UAX54029.1]; K5X85_12690 [UAX53828.1]; K5X85_14470 [UAX54143.1]; K5X85_07065 [UAX52797.1]; K5X85_14475 [UAX54144.1]; K5X85_27980 [UAX56590.1]; K5X85_22660 [UAX55609.1]; K5X85_18190 [UAX54802.1]; K5X85_27975 [UAX56589.1]; K5X85_34505 [UAX57776.1]; K5X85_22260 [UAX55535.1]; K5X85_21230 [UAX55342.1]; K5X85_20915 [UAX55290.1]; K5X85_27935 [UAX56582.1]; K5X85_22250 [UAX55533.1]; K5X85_17440 [UAX54668.1]; K5X85_22650 [UAX55607.1]
GT2+GT2 (1): K5X85_27035 [UAX56412.1]
GT4 (15): K5X85_10685 [UAX53458.1]; K5X85_07005 [UAX52785.1]; K5X85_07010 [UAX52786.1]; K5X85_07515 [UAX52884.1]; K5X85_12700 [UAX53830.1]; K5X85_08800 [UAX53109.1]; K5X85_16585 (MshA) [UAX54526.1]; K5X85_11510 [UAX53611.1]; K5X85_13180 [UAX53910.1]; K5X85_13155 [UAX53907.1]; K5X85_29925 [UAX58301.1]; K5X85_23510 [UAX55769.1]; K5X85_33110 (PelF) [UAX57519.1]; K5X85_27955 [UAX56586.1]; K5X85_31085 (GlgA) [UAX57141.1]
GT9 (3): K5X85_03845 (fragment) [UAX52204.1]; K5X85_27945 [UAX56584.1]; K5X85_27970 [UAX58272.2]
GT20 (1): K5X85_16230 [UAX54463.1]
GT28 (2): K5X85_10430 (MurG) [UAX53411.1]; K5X85_05645 (fragment) [UAX57992.1]
GT35 (1): K5X85_24750 [UAX56001.1]
GT39 (1): K5X85_15270 [UAX54290.1]
GT51 (4): K5X85_14060 [UAX54068.1]; K5X85_19445 [UAX55027.1]; K5X85_17945 [UAX58141.2]; K5X85_22950 [UAX58220.1]
GT81 (2): K5X85_16220 [UAX54461.1]; K5X85_14530 [UAX54155.1]
GT87 (1): K5X85_11565 [UAX53621.1]
GT119 (4): K5X85_10435 (FtsW) [UAX53412.1]; K5X85_12750 (RodA) [UAX53839.1]; K5X85_18350 [UAX54831.1]; K5X85_24090 [UAX55877.1]
GT121 (1): K5X85_13165 [UAX53909.1]
GTnc (8): K5X85_04800 [UAX52373.1]; K5X85_08555 [UAX53065.1]; K5X85_08655 [UAX53084.1]; K5X85_14700 [UAX54183.1]; K5X85_21225 [UAX55341.1]; K5X85_19655 [UAX55064.1]; K5X85_27950 [UAX56585.1]; K5X85_30380 [UAX58307.1]
PL1 (3): K5X85_09385 [UAX53216.1]; K5X85_09370 [UAX53213.1]; K5X85_13770 [UAX54018.1]
PL1+CE8 (1): K5X85_16800 [UAX54566.1]
PL3 (2): K5X85_05565 [UAX52517.1]; K5X85_09350 [UAX53209.1]
PL8 (1): K5X85_25195 [UAX56086.1]
PL11 (1): K5X85_29600 [UAX58297.2]
PL26 (1): K5X85_07575 [UAX52894.1]
CE4 (4): K5X85_05660 [UAX52534.1]; K5X85_31220 [UAX57168.1]; K5X85_27920 [UAX56579.1]; K5X85_34085 [UAX57698.1]
CE4+CBM2 (1): K5X85_11370 [UAX53587.1]
CE4+GT2 (2): K5X85_14375 [UAX54126.1]; K5X85_20760 [UAX55262.1]
CE7 (1): K5X85_04950 [UAX52399.1]
CE8 (1): K5X85_09365 [UAX53212.1]
CE9 (1): K5X85_16255 (NagA) [UAX54468.1]
CE12 (3): K5X85_09375 [UAX53214.1]; K5X85_27040 [UAX56413.1]; K5X85_27675 [UAX56531.1]
CE14 (3): K5X85_01650 [UAX51817.1]; K5X85_22610 (McA) [UAX55599.1]; K5X85_23290 (MshB) [UAX55728.1]
AA10 (4): K5X85_08595 [UAX53073.1]; K5X85_02905 [UAX52031.1]; K5X85_13825 [UAX54027.1]; K5X85_32525 [UAX57414.1]
AA10+CBM2 (1): K5X85_05965 [UAX52594.1]
AA10+CBM5 (1): K5X85_04575 [UAX52342.1]
CBM2 (1): K5X85_13915 [UAX54042.1]
CBM2+GH18 (1): K5X85_24450 [UAX55944.1]
CBM2+GH48 (1): K5X85_29615 [UAX56885.1]
CBM2+GH5 (1): K5X85_02640 [UAX51992.1]
CBM2+GH6 (1): K5X85_29620 [UAX56886.1]
CBM4+GH9 (1): K5X85_31850 [UAX57289.1]
CBM6 (1): K5X85_29730 [UAX56906.1]
CBM6+CBM13 (1): K5X85_33015 [UAX57502.1]
CBM12 (3): K5X85_21285 [UAX55352.1]; K5X85_18375 [UAX54834.1]; K5X85_31565 [UAX57234.1]
CBM12+GH19 (1): K5X85_04370 [UAX52304.1]
CBM13 (3): K5X85_02205 [UAX51915.1]; K5X85_12410 [UAX53778.1]; K5X85_33020 [UAX57503.1]
CBM13+GH62 (1): K5X85_26645 [UAX56345.1]
CBM16+GH18 (2): K5X85_25750 [UAX56183.1]; K5X85_22785 [UAX55633.1]
CBM32+CBM32+CBM32+GH87 (1): K5X85_30855 [UAX57103.1]
CBM32+CBM32+GH87 (1): K5X85_05050 [UAX52419.1]
CBM32+GH158+CBM32 (1): K5X85_34230 [UAX57724.1]
CBM32+GH55 (1): K5X85_34235 [UAX57725.1]
CBM35 (2): K5X85_16265 [UAX54470.1]; K5X85_33245 [UAX57543.1]
CBM35+PL9 (1): K5X85_22760 [UAX55628.1]
CBM38+GH32 (1): K5X85_28495 [UAX56679.1]
CBM48+GH13 (6): K5X85_03990 (GlgX) [UAX52231.1]; K5X85_04020 (GlgB) [UAX52237.1]; K5X85_24790 (GlgX) [UAX56009.1]; K5X85_27395 (TreZ) [UAX56477.1]; K5X85_24730 (GlgB) [UAX55998.1]; K5X85_27425 (GlgX) [UAX56483.1]
CBM50 (3): K5X85_16420 [UAX54497.1]; K5X85_15010 [UAX54241.1]; K5X85_30465 [UAX57037.1]
CBM61+GH53 (1): K5X85_05000 [UAX52409.1]
CBMnc (4): K5X85_16370 [UAX54489.1]; K5X85_14875 [UAX54217.1]; K5X85_20450 [UAX55206.1]; K5X85_31865 [UAX57292.1]
CBMnc+GH92 (1): K5X85_26950 [UAX56399.1]